One subsystem of AGORA2 Desulfitobacterium hafniense DP7, a genome-scale metabolic model of Desulfitobacterium hafniense DP7, version 2.01: 3 reactions and 7 genes.

reaction | equation | compartment | EC | gene rule | PMID
Superoxide Dismutase | 2 H+ + 2 superoxide -> Hydrogen peroxide + O2 | cytosol | 1.15.1.1 | HMPREF0322_RS00535 or HMPREF0322_RS02775 | -
hydrogen peroxide reductase (thioredoxin) | Hydrogen peroxide + Reduced thioredoxin -> 2 H2O + Oxidized thioredoxin | cytosol | 1.11.1.7 | HMPREF0322_RS21740 or HMPREF0322_RS07260 | -
Hydrogen-Peroxide:Hydrogen-Peroxide Oxidoreductase Ec:1.11.1.6 | 2 Hydrogen peroxide -> 2 H2O + O2 | cytosol | 1.11.1.6 | HMPREF0322_RS14045 or HMPREF0322_RS15590 or HMPREF0322_RS04360 | -

Subsystem: ROS detoxification